Nutrient uptake > metal homeostasis > iron > chelation-based strategy uptake > phytosiderophore biosynthesis
Vanilla planifolia, MapMan bin assignment (PLAZA 5.0)

Identifier: 25.4.2.2.1
Parent bin: Nutrient uptake > metal homeostasis > iron > chelation-based strategy uptake
Child terms with annotated genes: Nutrient uptake > metal homeostasis > iron > chelation-based strategy uptake > phytosiderophore biosynthesis > nicotianamine synthase (1)

Nutrient uptake > metal homeostasis > iron > chelation-based strategy uptake > phytosiderophore biosynthesis > nicotianamine synthase (1):
HPP92_008951
